Lipoprotein biosynthesis (signal peptide cleavage) in Falsochrobactrum ovis

Class: Protein modification. Proteins placed by automatic annotation (unreviewed entries).

Other members. Genes: lspA (C7374_101374, A0A364JZA5)
